Organism: Leifsonia shinshuensis. Proteins placed by automatic annotation (unreviewed entries).

Sub-pathway: (R)-pantoate from 3-methyl-2-oxobutanoate
Step 1 of 2: 3-methyl-2-oxobutanoate hydroxymethyltransferase (EC 2.1.2.11). Genes: panB (HNR13_002053, A0A853CS41)
  (6R)-5,10-methylene-5,6,7,8-tetrahydrofolate + 3-methyl-2-oxobutanoate + H2O = 2-dehydropantoate + (6S)-5,6,7,8-tetrahydrofolate [RHEA:11824]
Step 2 of 2: 2-dehydropantoate 2-reductase (EC 1.1.1.169). Genes: HNR13_002984 (A0A853CVK9), HNR13_004219 (A0A853CZ86)
  (R)-pantoate + NADP(+) = 2-dehydropantoate + NADPH + H(+) [RHEA:16233]

Sub-pathway: beta-alanine from L-aspartate
Step 1 of 1: aspartate 1-decarboxylase (EC 4.1.1.11). Genes: panD (HNR13_000141, A0A853CRK9)
  L-aspartate + H(+) = beta-alanine + CO2 [RHEA:19497]

Sub-pathway: (R)-pantothenate from (R)-pantoate and beta-alanine
Step 1 of 1: pantoate--beta-alanine ligase (AMP-forming) (EC 6.3.2.1). Genes: panC (HNR13_000954, A0A853CPS9)
  (R)-pantoate + beta-alanine + ATP = (R)-pantothenate + AMP + diphosphate + H(+) [RHEA:10912]

Pathway: (R)-pantothenate biosynthesis (cofactor biosynthesis) in Leifsonia shinshuensis.
